Protein lipoylation via endogenous pathway in Microbacterium radiodurans

Class: Protein modification. Proteins placed by automatic annotation (unreviewed entries).

Sub-pathway: protein N(6)-(lipoyl)lysine from octanoyl-[acyl-carrier-protein]
Step 1 of 2: lipoyl(octanoyl) transferase (EC 2.3.1.181). Genes: lipB (F6B42_07925, A0A5J5ITC7)
  octanoyl-[ACP] + L-lysyl-[protein] = N(6)-octanoyl-L-lysyl-[protein] + holo-[ACP] + H(+) [RHEA:17665]
Step 2 of 2: lipoyl synthase (EC 2.8.1.8). Genes: lipA (F6B42_07930, A0A5J5IUA2)
  [[Fe-S] cluster scaffold protein carrying a second [4Fe-4S](2+) cluster] + N(6)-octanoyl-L-lysyl-[protein] + 2 oxidized [2Fe-2S]-[ferredoxin] + 2 S-adenosyl-L-methionine + 4 H(+) = [[Fe-S] cluster scaffold protein] + N(6)-[(R)-dihydrolipoyl]-L-lysyl-[protein] + 4 Fe(3+) + 2 hydrogen sulfide + 2 5'-deoxyadenosine + 2 L-methionine + 2 reduced [2Fe-2S]-[ferredoxin] [RHEA:16585]
